Pathway: Glycine, serine and threonine metabolism - Desulfomarina profundi
KEGG pathway dbk00260
Organism: Desulfomarina profundi (Prokaryotes > Bacteria > Thermodesulfobacteriota > Desulfomarina)
Derived from the reference map by orthology, which does not show that the pathway is active here.
Only part of this genome's gene assignments is listed here.
Class: Metabolism > Amino acid metabolism

## Serine biosynthesis, glycerate-3P => serine (module M00020, complete in this genome)
(1) 3-Phospho-D-glycerate <=> 3-Phosphonooxypyruvate. 3-Phospho-D-glycerate + NAD+ <=> 3-Phosphonooxypyruvate + NADH + H+ (R01513, EC 1.1.1.95). Catalysed by D-3-phosphoglycerate dehydrogenase / 2-oxoglutarate reductase: DGMP_08760, DGMP_19570.
(2) 3-Phosphonooxypyruvate <=> O-Phospho-L-serine. O-Phospho-L-serine + 2-Oxoglutarate <=> 3-Phosphonooxypyruvate + L-Glutamate (R04173, EC 2.6.1.52). Catalysed by phosphoserine aminotransferase: DGMP_14750.
(3) O-Phospho-L-serine => L-Serine. O-Phospho-L-serine + H2O <=> L-Serine + Orthophosphate (R00582, EC 3.1.3.3). Catalysed by phosphoserine phosphatase: DGMP_22130.

## Glycine cleavage system (module M00621, complete in this genome)
(1) Glycine + Lipoylprotein <=> [Protein]-S8-aminomethyldihydrolipoyllysine + CO2 (R03425, EC 1.4.4.2). Catalysed by glycine cleavage system P protein (glycine dehydrogenase) subunit 1: DGMP_21810, gcvPA (DGMP_39610); glycine cleavage system P protein (glycine dehydrogenase) subunit 2: DGMP_21800, DGMP_39630.
(2) [Protein]-S8-aminomethyldihydrolipoyllysine + Tetrahydrofolate <=> Dihydrolipoylprotein + 5,10-Methylenetetrahydrofolate + Ammonia (R04125, EC 2.1.2.10). Catalysed by glycine cleavage system T protein (aminomethyltransferase): gcvT (DGMP_39590).
(3) Dihydrolipoylprotein => Lipoylprotein. Dihydrolipoylprotein + NAD+ <=> Lipoylprotein + NADH + H+ (R03815, EC 1.8.1.4). Catalysed by dihydrolipoyl dehydrogenase: lpdA_1 (DGMP_02010), lpdA_2 (DGMP_30430).
(4) From the substrate of step 2: Glycine + Tetrahydrofolate => Ammonia + 5,10-Methylenetetrahydrofolate. Glycine + Tetrahydrofolate + NAD+ <=> 5,10-Methylenetetrahydrofolate + Ammonia + CO2 + NADH + H+ (R01221, EC 1.4.1.27). Catalysed by glycine cleavage system P protein (glycine dehydrogenase) subunit 1: DGMP_21810, gcvPA; glycine cleavage system P protein (glycine dehydrogenase) subunit 2: DGMP_21800, DGMP_39630; dihydrolipoyl dehydrogenase: lpdA_1, lpdA_2; glycine cleavage system T protein (aminomethyltransferase): gcvT; glycine cleavage system H protein: gcvH (DGMP_39600).

## Threonine biosynthesis, aspartate => homoserine => threonine (module M00018, partly present)
(1) L-Aspartate => 4-Phospho-L-aspartate. ATP + L-Aspartate <=> ADP + 4-Phospho-L-aspartate (R00480, EC 2.7.2.4). Catalysed by aspartate kinase: DGMP_33250.
(2) 4-Phospho-L-aspartate => L-Aspartate 4-semialdehyde. L-Aspartate 4-semialdehyde + Orthophosphate + NADP+ <=> 4-Phospho-L-aspartate + NADPH + H+ (R02291, EC 1.2.1.11). Catalysed by aspartate-semialdehyde dehydrogenase: asd (DGMP_17480).
(3) L-Aspartate 4-semialdehyde <=> L-Homoserine. L-Homoserine + NAD+ <=> L-Aspartate 4-semialdehyde + NADH + H+ (R01773, EC 1.1.1.3). Catalysed by homoserine dehydrogenase: hom (DGMP_28280). Alternatively: L-Homoserine + NADP+ <=> L-Aspartate 4-semialdehyde + NADPH + H+ (R01775, EC 1.1.1.3). Catalysed by homoserine dehydrogenase: hom.
(4) L-Homoserine => O-Phospho-L-homoserine. Reaction R01771.
(5) O-Phospho-L-homoserine => L-Threonine. O-Phospho-L-homoserine + H2O <=> L-Threonine + Orthophosphate (R01466, EC 4.2.3.1). Catalysed by threonine synthase: thrC (DGMP_19230), DGMP_31680.

## Further reactions
- L-Serine => Pyruvate. L-Serine <=> Pyruvate + Ammonia (R00220, EC 4.3.1.19). Catalysed by threonine dehydratase: DGMP_27430, ilvA-2 (DGMP_29210).
- L-Threonine <=> Glycine. L-Threonine <=> Glycine + Acetaldehyde (R00751, EC 4.1.2.48). Catalysed by threonine aldolase: ltaA (DGMP_28090), DGMP_37300.
- Betaine => N,N-Dimethylglycine. Betaine + Co(I) corrinoid protein <=> N,N-Dimethylglycine + Methyl-Co(III) corrinoid protein (R12787, EC 2.1.1.376). Catalysed by glycine betaine---corrinoid protein Co-methyltransferase: DGMP_29310.
- Glycine <=> L-Allothreonine. L-Allothreonine <=> Glycine + Acetaldehyde (R06171, EC 4.1.2.48). Catalysed by threonine aldolase: ltaA, DGMP_37300.
- L-Threonine => 2-Oxobutanoate. L-Threonine <=> 2-Oxobutanoate + Ammonia (R00996, EC 4.3.1.19). Catalysed by threonine dehydratase: DGMP_27430, ilvA-2.
- L-Serine <=> D-Serine (R00589, EC 5.1.1.10). Catalysed by amino-acid racemase: DGMP_36960.
- D-Serine <=> Pyruvate. D-Serine <=> Pyruvate + Ammonia (R00221, EC 4.3.1.18). Catalysed by D-serine dehydratase: dsdA (DGMP_32280).
- L-Serine => Phosphatidylserine. CDP-diacylglycerol + L-Serine <=> CMP + Phosphatidylserine (R01800, EC 2.7.8.8). Catalysed by CDP-diacylglycerol---serine O-phosphatidyltransferase: DGMP_24160.
- L-Serine => L-Tryptophan. L-Serine + Indoleglycerol phosphate <=> L-Tryptophan + D-Glyceraldehyde 3-phosphate + H2O (R02722, EC 4.2.1.20). Catalysed by tryptophan synthase alpha chain: DGMP_11630; tryptophan synthase beta chain: trpB1 (DGMP_11640); tryptophan synthase beta chain: trpB2 (DGMP_22460).
- D-Glycerate <=> Hydroxypyruvate. D-Glycerate + NAD+ <=> Hydroxypyruvate + NADH + H+ (R01388, EC 1.1.1.29). Catalysed by glycerate dehydrogenase: hprA (DGMP_02480).
- D-Glycerate => 2-Phospho-D-glycerate. D-Glycerate + ATP <=> 2-Phospho-D-glycerate + ADP (R08572, EC 2.7.1.165). Catalysed by glycerate 2-kinase: DGMP_30240.
- 2-Phospho-D-glycerate <=> 3-Phospho-D-glycerate (R01518, EC 5.4.2.11, 5.4.2.12). Catalysed by 2,3-bisphosphoglycerate-independent phosphoglycerate mutase: gpmI (DGMP_09850); 2,3-bisphosphoglycerate-dependent phosphoglycerate mutase: DGMP_03310; 2,3-bisphosphoglycerate-independent phosphoglycerate mutase: DGMP_28290.

## Modules complete in this genome
- Serine biosynthesis, glycerate-3P => serine (M00020)
- Glycine cleavage system (M00621)
